Organism: Homo sapiens
Evidence: text mining, prediction, high-throughput screens or automatic expansion of pathway diagrams; not curated as such by hand

Text-mined or predicted regulation:
- Transcription factors without a cited paper, each regulates transcription of [this gene product]: BHLHE22, CREB3, E2F5, EPAS1, HOXA9, IRF2, KLF1, MEIS1, MYB, ZC3H8, ZNF197, ZNF584, ZNF589 [ReMap, DoRothEA confidence D]; CEBPA, CTCF, E2F4, EGR1, ETS1, FOS, FOXA1, GATA2, GATA3, HNF4A, TAL1, TFAP2C, VDR, ZNF263 [PAZAR, DoRothEA confidence D]; EBF1 [ENCODE-proximal]; LYL1 [ARACNe-GTEx, ReMap, DoRothEA confidence C]; STAT1 [PAZAR, ReMap, DoRothEA confidence B]

Target: VSIR
Identifier: Q9H7M9
Protein name: V-type immunoglobulin domain-containing suppressor of T-cell activation